# Protein export - Novosphingobium aeonii I1
KEGG pathway naeo03060
Organism: Novosphingobium aeonii I1 (Prokaryotes > Bacteria > Alphaproteobacteria > Sphingomonadales)
Projected from a reference pathway through KEGG orthologs, so not all of it need apply to this organism.
Only part of this genome's gene assignments is listed here.
Class: Genetic Information Processing > Folding, sorting and degradation

[Genes]
* ffs (ACLIMP_12890): signal recognition particle 4.5S RNA [K01983]
* secG (ACLIMP_11660): preprotein translocase subunit SecG [K03075]
